KBase model GCF_001705175.1: Histidine metabolism
Organism: Flavobacterium anhuiense
15 reactions and 15 genes.
The model file names no subsystems; reactions are grouped by the subsystem or pathway that their identifiers have in BiGG, VMH, KEGG or MetaCyc, so a group may be only a fragment of its pathway.

reaction | equation | compartment | EC | gene rule | PMID
rxn02320_c0: 5-Amino-2-oxopentanoate:2-oxoglutarate aminotransferase | 2-Oxoglutarate + L-histidinol-phosphate <=> L-Glutamate + imidazole acetol-phosphate | cytosol | 2.6.1.9 | hisC [BB050_RS18715] | -
rxn01639_c0: N-Formimino-L-glutamate formiminohydrolase | L-Glutamate + Formamide => H2O + N-Formimino-L-glutamate | cytosol | 3.5.3.8 | BB050_RS14895 | -
rxn00789_c0: 1-(5-phospho-D-ribosyl)-ATP:diphosphate phospho-alpha-D-ribosyl-transferase | ATP + PRPP => PPi + H+ + Phosphoribosyl-ATP | cytosol | 2.4.2.17 | hisG [BB050_RS18725] | -
rxn02834_c0: Phosphoribosyl-ATP pyrophosphohydrolase | H2O + Phosphoribosyl-ATP => PPi + 2 H+ + Phosphoribosyl-AMP | cytosol | 3.6.1.31 | hisIE [BB050_RS18690] | -
rxn02835_c0: 1-(5-phospho-D-ribosyl)-AMP 1,6-hydrolase | H2O + Phosphoribosyl-AMP <=> phosphoribosylformiminoaicar-phosphate | cytosol | 3.5.4.19 | hisIE [BB050_RS18690] | -
rxn03175_c0: N-(5'-Phospho-D-ribosylformimino)-5-amino-1- (5''-phospho-D-ribosyl)-4-imidazolecarboxamide ketol-isomerase | H+ + phosphoribosylformiminoaicar-phosphate <=> phosphoribulosylformimino-AICAR-phosphate | cytosol | 5.3.1.16 | hisA [BB050_RS18700] | -
rxn03135_c0: Imidazole-glycerol-3-phosphate synthase | L-Glutamine + phosphoribulosylformimino-AICAR-phosphate => L-Glutamate + 2 H+ + D-erythro-imidazol-glycerol-phosphate + AICAR | cytosol | 2.4.2.-, 4.1.3.-, 4.3.2.10 | hisF [BB050_RS18695] and hisH [BB050_RS18705] | -
rxn02473_c0: D-erythro-1-(Imidazol-4-yl)glycerol 3-phosphate hydro-lyase | D-erythro-imidazol-glycerol-phosphate => H2O + imidazole acetol-phosphate | cytosol | 4.2.1.19 | hisB [BB050_RS18710] | -
rxn02160_c0: L-Histidinol-phosphate phosphohydrolase | H2O + L-histidinol-phosphate => Phosphate + L-Histidinol | cytosol | 3.1.3.15 | hisB [BB050_RS18710] | -
rxn02159_c0: L-Histidinol:NAD+ oxidoreductase | NAD + L-Histidinol <=> NADH + H+ + L-Histidinal | cytosol | 1.1.1.23 | hisD [BB050_RS18720] | -
rxn00863_c0: L-Histidinal:NAD+ oxidoreductase | H2O + NAD + L-Histidinal => NADH + 2 H+ + L-Histidine | cytosol | 1.1.1.23 | hisD [BB050_RS18720] | -
rxn00867_c0: L-histidine ammonia-lyase (urocanate-forming) | L-Histidine => NH3 + Urocanate | cytosol | 4.3.1.3 | hutH [BB050_RS00325] | -
rxn02085_c0: 4,5-Dihydro-4-oxo-5-imidazolepropanoate hydro-lyase | H+ + 4-Imidazolone-5-propanoate <=> H2O + Urocanate | cytosol | 4.2.1.49 | BB050_RS03395 | -
rxn01642_c0: 4-imidazolone-5-propanoate amidohydrolase | H2O + H+ + 4-Imidazolone-5-propanoate => N-Formimino-L-glutamate | cytosol | 3.5.2.7 | hutI [BB050_RS14905] | -
rxn02853_c0: Imidazole acetaldehyde:NAD+ oxidoreductase | H2O + NAD + Imidazole acetaldehyde => NADH + 2 H+ + 4-Imidazoleacetate | cytosol | 1.2.1.3 | BB050_RS14185 and BB050_RS04835 and BB050_RS19060 | -